Tyrosine metabolism - Desulfocurvibacter africanus subsp. africanus
KEGG pathway daf00350
Organism: Desulfocurvibacter africanus subsp. africanus (Prokaryotes > Bacteria > Thermodesulfobacteriota > Desulfocurvibacter)
Genes are placed on KEGG's reference pathway by orthology. The organism may not use every step.
Only part of this genome's gene assignments is listed here.
Class: Metabolism > Amino acid metabolism

## Reactions
  L-Tyrosine <=> 3-(4-Hydroxyphenyl)pyruvate. L-Tyrosine + 2-Oxoglutarate <=> 3-(4-Hydroxyphenyl)pyruvate + L-Glutamate (R00734, EC 2.6.1.1, 2.6.1.9). Catalysed by aspartate aminotransferase: Desaf_0973; histidinol-phosphate aminotransferase: Desaf_1964, Desaf_2034; aspartate aminotransferase: Desaf_1752.
